Pathway: Ascorbate and aldarate metabolism - Exiguobacterium aurantiacum
KEGG pathway eaur00053
Organism: Exiguobacterium aurantiacum (Prokaryotes > Bacteria > Bacilli > Exiguobacterium)
Genes are placed on KEGG's reference pathway by orthology. The organism may not use every step.
Class: Metabolism > Carbohydrate metabolism

UDP-GlcA/GalA biosynthesis, UDP-Glc => UDP-GlcA => UDP-GalA (module M00999, complete in this genome)
Step 1: UDP-glucose => UDP-glucuronate. UDP-glucose + H2O + 2 NAD+ <=> UDP-glucuronate + 2 NADH + 2 H+ (R00286, EC 1.1.1.22). Catalysed by UDPglucose 6-dehydrogenase: NMQ00_03200, NMQ00_03510.
Step 2: UDP-glucuronate <=> UDP-D-galacturonate (R01385, EC 5.1.3.6). Catalysed by UDP-glucuronate 4-epimerase: NMQ00_02085.

Further reactions
* Ascorbate => L-Ascorbate 6-phosphate. Protein N(pi)-phospho-L-histidine + Ascorbate <=> Protein histidine + L-Ascorbate 6-phosphate (R07671, EC 2.7.1.194). Catalysed by ascorbate PTS system EIIB component: NMQ00_10260; ascorbate PTS system EIIC component: NMQ00_10255.
* L-Ribulose 5-phosphate <=> D-Xylulose 5-phosphate (R05850, EC 5.1.3.4). Catalysed by L-ribulose-5-phosphate 4-epimerase: araD (NMQ00_02835).
* D-Glucuronolactone <=> D-Glucarate. D-Glucuronolactone + NAD+ + 2 H2O <=> D-Glucarate + NADH + H+ (R02957, EC 1.2.1.3). Catalysed by aldehyde dehydrogenase (NAD+): NMQ00_12565.
* 2,5-Dioxopentanoate <=> 2-Oxoglutarate. 2,5-Dioxopentanoate + NADP+ + H2O <=> 2-Oxoglutarate + NADPH + H+ (R00264, EC 1.2.1.3). Catalysed by aldehyde dehydrogenase (NAD+): NMQ00_12565.

Modules complete in this genome
* UDP-GlcA/GalA biosynthesis, UDP-Glc => UDP-GlcA => UDP-GalA (M00999)
